Organism: Arabidopsis thaliana
Source: MapMan bin assignment (PLAZA 5.0)

Genes assigned to this bin (1):
- FH (frataxin-like protein)

MapMan bin: Coenzyme metabolism > iron-sulfur cluster assembly machinery > mitochondrial ISC system > assembly phase > frataxin
Identifier: 7.11.2.1.3
Parent bin: Coenzyme metabolism > iron-sulfur cluster assembly machinery > mitochondrial ISC system > assembly phase
